Glycosphingolipid biosynthesis - ganglio series - Pollicipes pollicipes (gooseneck barnacle)
KEGG pathway ppoi00604
Organism: Pollicipes pollicipes (gooseneck barnacle) (Eukaryotes > Animals > other Arthropods > Crustaceans)
Derived from the reference map by orthology, which does not show that the pathway is active here.
Class: Metabolism > Glycan biosynthesis and metabolism

Reactions
- GM1 => GM2. GM1 + H2O <=> GM2 + D-Galactose (R06010, EC 3.2.1.23). Catalysed by beta-galactosidase: 119097868, 119101310, 119106128.
- GM2 => GM3. GM2 + H2O <=> GM3 + N-Acetyl-D-galactosamine (R06004, EC 3.2.1.52). Catalysed by hexosaminidase: 119095883, 119097903, 119101034, 119103858.

Other genes on the map
- 119109522: MFS transporter, PAT family, solute carrier family 33 (acetyl-CoA transportor), member 1 [K03372; EC 2.3.1.-]
